Nitrogen metabolism in unclassified Clostridiales 2 (metagenomic species pangenome msp_1374)
Subsystem of Gut microbiome atlas model msp_1374, a genome-scale metabolic model of unclassified Clostridiales 2 (metagenomic species pangenome msp_1374). It holds 3 reactions.
The model file names no subsystems; reactions are grouped by the subsystem or pathway that their identifiers have in BiGG, VMH, KEGG or MetaCyc, so a group may be only a fragment of its pathway.

1. Ammonia:(acceptor) oxidoreductase (rxn00109), EC 1.7.1.10, 1.7.99.1
   NADH + 2 H+ + Hydroxylamine => H2O + NAD + NH3  (cytosol)

2. Ferrocytochrome-c:oxygen oxidoreductase (rxn00567), EC 1.7.2.1
   2 H+ + Nitrite + Cytochrome c2+ => H2O + Cytochrome c3+ + NO  (cytosol)

3. ammonia:ferricytochrome-c oxidoreductase (rxn03978), EC 1.7.2.2
   2 H2O + NH3 + 6 Cytochrome c3+ => 8 H+ + Nitrite + 6 Cytochrome c2+  (cytosol)